IgSF CAM signaling - Myxocyprinus asiaticus (Chinese sucker) (part 2 of 2)
KEGG pathway masi04517
Organism: Myxocyprinus asiaticus (Chinese sucker) (Eukaryotes > Animals > Fishes > Cypriniformes)
The steps and any description are KEGG's general ones. This genome's genes are matched to them by orthology.

[Genes]
- 127446133: sodium channel protein type 8 subunit alpha-like [K04840]
- scn8ab (127448643): sodium channel, voltage gated, type VIII, alpha subunit b [K04840]
- 127435333: potassium voltage-gated channel subfamily A member 1-like [K04874]
- kcna1a (127436214): potassium voltage-gated channel subfamily A member 1 [K04874]
- 127437006: potassium voltage-gated channel subfamily A member 1-like [K04874]
- 127437709: potassium voltage-gated channel subfamily A member 1-like [K04874]
- kcna2b (127418917): potassium voltage-gated channel subfamily A member 2b [K04875]
- 127419723: potassium voltage-gated channel subfamily A member 2-like [K04875]
- 127445946: potassium voltage-gated channel subfamily A member 2 [K04875]
- 127449350: potassium voltage-gated channel subfamily A member 2-like [K04875]
- kcna4 (127443743): potassium voltage-gated channel subfamily A member 1 [K04877]
- 127454423: potassium voltage-gated channel subfamily A member 1-like [K04877]
- 127435335: shaker-related potassium channel tsha2-like [K04879]
- kcna6a (127435883): potassium voltage-gated channel subfamily A member 6a [K04879]
- 127437010: shaker-related potassium channel tsha2-like [K04879]
- 127437520: shaker-related potassium channel tsha2-like [K04879]
- 127414972: potassium voltage-gated channel subfamily KQT member 2-like [K04927]
- 127424041: potassium voltage-gated channel subfamily KQT member 2-like isoform X1 [K04927]
- 127446003: potassium voltage-gated channel subfamily KQT member 2-like isoform X1 [K04927]
- kcnq2b (127448820): LOW QUALITY PROTEIN: potassium voltage-gated channel subfamily KQT member 2 [K04927]
- 127440442: potassium voltage-gated channel subfamily KQT member 3-like isoform X1 [K04928]
- 127443128: potassium voltage-gated channel subfamily KQT member 3-like [K04928]
- trpc6b (127416749): short transient receptor potential channel 6 [K04969]
- trpc6a (127428900): short transient receptor potential channel 6a [K04969]
- 127431195: short transient receptor potential channel 6-like [K04969]
- 127455678: short transient receptor potential channel 6-like [K04969]
- 127410068: vascular endothelial growth factor receptor 2-like isoform X1 [K05098; EC 2.7.10.1]
- 127415736: vascular endothelial growth factor receptor 2 [K05098; EC 2.7.10.1]
- 127413494: NT-3 growth factor receptor-like [K05101; EC 2.7.10.1]
- 127435924: NT-3 growth factor receptor-like [K05101; EC 2.7.10.1]
- 127437831: NT-3 growth factor receptor-like isoform X1 [K05101; EC 2.7.10.1]
- 127444804: NT-3 growth factor receptor-like [K05101; EC 2.7.10.1]
- 127447984: interleukin-1 receptor accessory protein-like 1-A isoform X1 [K05170]
- baiap2b (127423578): brain-specific angiogenesis inhibitor 1-associated protein 2 isoform X1 [K05627]
- 127452623: brain-specific angiogenesis inhibitor 1-associated protein 2-like [K05627]
- 127454383: brain-specific angiogenesis inhibitor 1-associated protein 2-like [K05627]
- 127436016: membrane-associated guanylate kinase, WW and PDZ domain-containing protein 2-like [K05629]
- magi2b (127437215): membrane-associated guanylate kinase, WW and PDZ domain-containing protein 2 isoform X1 [K05629]
- 127427698: membrane-associated guanylate kinase, WW and PDZ domain-containing protein 1-like isoform X1 [K05631]
- 127444543: cadherin-1-like isoform X1 [K05689]
- 127454021: B-cadherin-like [K05689]
- 127443511: actin, cytoplasmic 1 [K05692]
- 127445430: actin, cytoplasmic 1 [K05692]
- 127450127: actin, cytoplasmic 1 [K05692]
- 127451257: actin, cytoplasmic 1 [K05692]
- 127441395: receptor-type tyrosine-protein phosphatase F-like isoform X1 [K05695; EC 3.1.3.48]
- 127442429: receptor-type tyrosine-protein phosphatase F isoform X1 [K05695; EC 3.1.3.48]
- 127445891: receptor-type tyrosine-protein phosphatase F-like [K05695; EC 3.1.3.48]
- ptprfa (127448656): protein tyrosine phosphatase receptor type Fa isoform X1 [K05695; EC 3.1.3.48]
- ptpn6 (127452822): tyrosine-protein phosphatase non-receptor type 6 [K05697; EC 3.1.3.48]
- 127453922: tyrosine-protein phosphatase non-receptor type 6-like isoform X1 [K05697; EC 3.1.3.48]
- 127411638: alpha-actinin-1-like isoform X1 [K05699]
- actn1 (127413884): alpha-actinin-1 isoform X1 [K05699]
- 127421867: alpha-actinin-4 isoform X1 [K05699]
- 127429884: alpha-actinin-4-like isoform X1 [K05699]
- 127412358: vinculin isoform X1 [K05700]
- 127413577: vinculin-like isoform X1 [K05700]
- vclb (127423111): vinculin b [K05700]
- 127427056: vinculin [K05700]
- 127410012: tyrosine-protein kinase fynb isoform X1 [K05703; EC 2.7.10.2]
- fyna (127411024): tyrosine-protein kinase fyna [K05703; EC 2.7.10.2]
- 127415824: tyrosine-protein kinase fynb-like isoform X1 [K05703; EC 2.7.10.2]
- 127455434: tyrosine-protein kinase fyna-like [K05703; EC 2.7.10.2]
- src (127418784): proto-oncogene tyrosine-protein kinase Src isoform X1 [K05704; EC 2.7.10.2]
- 127419990: proto-oncogene tyrosine-protein kinase Src-like isoform X1 [K05704; EC 2.7.10.2]
- 127445098: integrin alpha-M-like isoform X1 [K05718]
- 127431880: integrin beta-1-like [K05719]
- itgb1a (127434729): integrin beta-1a [K05719]
- 127440990: integrin beta-1-like isoform X1 [K05719]
- 127443127: integrin beta-1-like [K05719]
- 127420662: focal adhesion kinase 1-like isoform X1 [K05725; EC 2.7.10.2]
- ptk2aa (127425225): protein tyrosine kinase 2aa isoform X1 [K05725; EC 2.7.10.2]
- ptk2ab (127452819): focal adhesion kinase 1 isoform X1 [K05725; EC 2.7.10.2]
- 127454507: focal adhesion kinase 1-like isoform X1 [K05725; EC 2.7.10.2]
- 127455954: breast cancer anti-estrogen resistance protein 1-like isoform X1 [K05726]
- 127417205: tyrosine-protein kinase CSK [K05728; EC 2.7.10.4]
- 127436028: tyrosine-protein kinase CSK-like [K05728; EC 2.7.10.4]
- csk (127437384): tyrosine-protein kinase CSK [K05728; EC 2.7.10.4]
- 127455760: tyrosine-protein kinase CSK [K05728; EC 2.7.10.4]
- 127444860: proto-oncogene vav-like isoform X1 [K05730]
- 127417114: serine/threonine-protein kinase PAK 3-like isoform X1 [K05733; EC 2.7.11.1]
- 127433944: serine/threonine-protein kinase PAK 3 isoform X1 [K05733; EC 2.7.11.1]
- pak4 (127422551): serine/threonine-protein kinase PAK 4 [K05734; EC 2.7.11.1]
- 127430262: serine/threonine-protein kinase PAK 4-like isoform X1 [K05734; EC 2.7.11.1]
- 127409639: serine/threonine-protein kinase PAK 6-like [K05735; EC 2.7.11.1]
- 127410698: serine/threonine-protein kinase PAK 6-like [K05735; EC 2.7.11.1]
- 127416307: serine/threonine-protein kinase PAK 6-like isoform X1 [K05735; EC 2.7.11.1]
- 127455177: serine/threonine-protein kinase PAK 4-like [K05735; EC 2.7.11.1]
- 127409626: serine/threonine-protein kinase PAK 5-like isoform X1 [K05736; EC 2.7.11.1]
- pak5 (127415733): serine/threonine-protein kinase PAK 5 isoform X1 [K05736; EC 2.7.11.1]
- 127436528: actin-related protein 2/3 complex subunit 5-like protein [K05754]
- 127440558: actin-related protein 2/3 complex subunit 5-A-like isoform X1 [K05754]
- 127447632: actin-related protein 2/3 complex subunit 2-B-like [K05758]
- 127414844: proline-rich protein 36-like isoform X1 [K05760]
- 127423722: paxillin-like [K05760]
- pxna (127425240): paxillin a isoform X1 [K05760]
- 127440008: paxillin-like isoform X1 [K05760]
- 127443695: radixin isoform X1 [K05762]
- msnb (127413428): moesin b isoform X1 [K05763]
- 127419732: moesin-like isoform X1 [K05763]
- 127438806: moesin [K05763]
- 127427255: tyrosine-protein kinase Lyn-like [K05854; EC 2.7.10.2]
- 127440464: tyrosine-protein kinase Lyn-like [K05854; EC 2.7.10.2]
- 127442366: tyrosine-protein kinase Lyn-like isoform X1 [K05854; EC 2.7.10.2]
- 127454133: tyrosine-protein kinase Lyn-like isoform X1 [K05854; EC 2.7.10.2]
- 127411582: tyrosine-protein kinase Lck-like [K05856; EC 2.7.10.2]
- lck (127455531): tyrosine-protein kinase Lck [K05856; EC 2.7.10.2]
- 127417260: 1-phosphatidylinositol 4,5-bisphosphate phosphodiesterase gamma-2-like isoform X1 [K05859; EC 3.1.4.11]
- plcg2 (127455887): 1-phosphatidylinositol 4,5-bisphosphate phosphodiesterase gamma-2 [K05859; EC 3.1.4.11]
- 127441280: protein kinase C iota type [K06069; EC 2.7.11.13]
- 127442457: protein kinase C iota type-like [K06069; EC 2.7.11.13]
- nectin1b (127416758): nectin cell adhesion molecule 1b isoform X1 [K06081]
- nectin1a (127428854): nectin cell adhesion molecule 1a isoform X1 [K06081]
- 127430507: nectin-1-like isoform X1 [K06081]
- 127455715: nectin-1-like isoform X1 [K06081]
- lmo7a (127446955): LIM domain only protein 7 isoform X1 [K06084]
- 127448091: LIM domain only protein 7-like [K06084]
- 127440750: afadin- and alpha-actinin-binding protein-like isoform X1 [K06085]
- 127411800: sorbin and SH3 domain-containing protein 1-like isoform X1 [K06086]
- 127414054: sorbin and SH3 domain-containing protein 1-like isoform X1 [K06086]
- 127425167: junctional adhesion molecule A-like [K06089]
- 127432456: junctional adhesion molecule A-like [K06089]
- 127417349: partitioning defective 6 homolog alpha-like [K06093]
- 127418500: partitioning defective 6 homolog beta-like [K06093]
- pard6b (127420579): partitioning defective 6 homolog beta isoform X1 [K06093]
- 127455965: partitioning defective 6 homolog alpha-like [K06093]
- 127441298: multiple PDZ domain protein [K06095]
- si:dkey-92j12.5 (127443619): multiple PDZ domain protein [K06095]
- 127455972: multiple PDZ domain protein [K06095]
- 127414706: tight junction protein ZO-2-like isoform X1 [K06098]
- 127423942: tight junction protein ZO-2-like [K06098]
- 127432329: tight junction protein ZO-2-like [K06098]
- 127433766: tight junction protein ZO-2-like [K06098]
- caskb (127445767): calcium/calmodulin-dependent serine protein kinase b isoform X1 [K06103; EC 2.7.11.1]
- caska (127446752): peripheral plasma membrane protein CASK isoform X1 [K06103; EC 2.7.11.1]
- 127447681: peripheral plasma membrane protein CASK-like isoform X1 [K06103; EC 2.7.11.1]
- 127449549: peripheral plasma membrane protein CASK-like isoform X1 [K06103; EC 2.7.11.1]
- 127426018: spectrin beta chain, non-erythrocytic 1-like isoform X1 [K06115]
- sptbn5 (127454950): spectrin beta chain, non-erythrocytic 5 [K06115]
- pdpk1b (127431563): 3-phosphoinositide dependent protein kinase 1b isoform X1 [K06276; EC 2.7.11.1]
- 127434374: 3-phosphoinositide-dependent protein kinase 1-like [K06276; EC 2.7.11.1]
- 127451546: 3-phosphoinositide-dependent protein kinase 1-like isoform X1 [K06276; EC 2.7.11.1]
- si:ch211-132g1.1 (127443850): T-cell surface antigen CD2 isoform X1 [K06449]
- si:dkey-11f4.20 (127447771): T-cell surface antigen CD2 [K06449]
- 127422782: integrin alpha-M-like isoform X1 [K06461]
- 127422783: LOW QUALITY PROTEIN: integrin alpha-X-like [K06461]
- 127427376: integrin alpha-M-like [K06461]
- 127447912: integrin beta-2-like [K06464]
- si:dkey-1h24.6 (127443735): T-cell-specific surface glycoprotein CD28 homolog [K06470]
- 127446943: integrin alpha-4-like [K06483]
- 127447908: integrin alpha-4-like [K06483]
- 127418662: integrin alpha-5-like [K06484]
- 127419897: integrin alpha-5-like [K06484]
- 127422323: neural cell adhesion molecule 1-like isoform X1 [K06491]
- 127429385: neural cell adhesion molecule 1-like isoform X1 [K06491]
- ncam1b (127430045): neural cell adhesion molecule 1b isoform X1 [K06491]
- 127431364: neural cell adhesion molecule 1-like isoform X1 [K06491]
- 127443365: neural cell adhesion molecule 2-like isoform X1 [K06491]
- 127445340: neural cell adhesion molecule 2-like isoform X1 [K06491]
- ncam2b (127447499): neural cell adhesion molecule 2 isoform X1 [K06491]
- 127448489: neural cell adhesion molecule 2-like isoform X1 [K06491]
- itgb3b (127423588): integrin beta-3b [K06493]
- 127426854: integrin beta-3-like isoform X1 [K06493]
- itgb3a (127451251): integrin beta-3a [K06493]
- 127451254: integrin beta-3-like [K06493]
- 127449067: SLAM family member 5-like isoform X1 [K06511]
- 127453232: SLAM family member 5-like [K06511]
- 127421095: nectin-2-like isoform X1 [K06531]
- 127425046: nectin-2-like isoform X1 [K06531]
- 127452606: poliovirus receptor-like isoform X1 [K06531]
- si:ch73-22o12.1 (127454223): nectin-2 isoform X1 [K06531]
- l1cama (127419156): neural cell adhesion molecule L1.2 [K06550]
- 127420133: neural cell adhesion molecule L1-like [K06550]
- 127431890: CD226 antigen-like isoform X1 [K06567]
- 127434318: CD226 antigen-like isoform X1 [K06567]
- 127422458: nectin-3-like protein [K06592]
- 127428501: nectin-3-like protein isoform X1 [K06592]
- 127429555: nectin-3-like protein [K06592]
- 127431241: nectin-3-like protein isoform X1 [K06592]
- 127441337: nectin-4-like [K06593]
- nectin4b (127443025): nectin-4 [K06593]
- 127422653: tyrosine-protein kinase ABL1-like isoform X1 [K06619; EC 2.7.10.2]
- abl1 (127435472): tyrosine-protein kinase ABL1 isoform X1 [K06619; EC 2.7.10.2]
- 127431882: neuropilin-1a-like isoform X1 [K06724]
- nrp1a (127434726): neuropilin-1a isoform X1 [K06724]
- 127440614: neuropilin-1a-like isoform X1 [K06724]
- 127443125: neuropilin-1a-like [K06724]
- 127443463: junctional adhesion molecule 2A-like isoform X1 [K06735]
- jam2a (127445350): junctional adhesion molecule 2A isoform X1 [K06735]
- 127447590: junctional adhesion molecule 2A-like [K06735]
- 127448517: junctional adhesion molecule 2A-like isoform X1 [K06735]
- cdh2 (127409828): cadherin-2 [K06736]
- 127416433: cadherin-2-like [K06736]
- 127440723: cadherin-2-like [K06736]
- 127422660: roundabout homolog 2-like isoform X1 [K06754]
- 127429841: roundabout homolog 2-like [K06754]
- 127433301: roundabout homolog 2-like isoform X1 [K06755]
- 127436229: contactin-1a-like isoform X1 [K06759]
- cntn1b (127436907): contactin 1b [K06759]
- 127422510: myelin-associated glycoprotein-like isoform X1 [K06771]
- 127430102: myelin-associated glycoprotein-like isoform X1 [K06771]
- 127441315: receptor-type tyrosine-protein phosphatase delta-like isoform X1 [K06777; EC 3.1.3.48]
- 127443353: receptor-type tyrosine-protein phosphatase delta-like [K06777; EC 3.1.3.48]
- 127445273: receptor-type tyrosine-protein phosphatase S-like [K06777; EC 3.1.3.48]
- 127454472: receptor-type tyrosine-protein phosphatase delta-like isoform X1 [K06777; EC 3.1.3.48]
- 127438034: receptor-type tyrosine-protein phosphatase S-like isoform X1 [K06778; EC 3.1.3.48]
- 127438810: receptor-type tyrosine-protein phosphatase S-like isoform X1 [K06778; EC 3.1.3.48]
- ptprsb (127441322): receptor-type tyrosine-protein phosphatase S isoform X1 [K06778; EC 3.1.3.48]
- 127443057: receptor-type tyrosine-protein phosphatase S-like [K06778; EC 3.1.3.48]
- 127430622: cell adhesion molecule 1-like isoform X1 [K06781]
- esamb (127421739): endothelial cell-selective adhesion molecule isoform X1 [K06787]
- vsig8a (127433652): V-set and immunoglobulin domain-containing protein 8a isoform X1 [K06788]
- slit2 (127445145): slit homolog 2 protein isoform X1 [K06839]
- 127452064: netrin-1-like isoform X1 [K06843]
- 127413108: slit homolog 3 protein-like [K06850]
- 127421890: forkhead box protein O1-A isoform X1 [K07201]
- 127430024: forkhead box protein O1-A-like [K07201]
- foxo1b (127432728): forkhead box protein O1-B [K07201]
- 127433996: forkhead box protein O1-B-like [K07201]
- 127418998: tyrosine-protein phosphatase non-receptor type 11-like isoform X1 [K07293; EC 3.1.3.48]
- ptpn11b (127419692): tyrosine-protein phosphatase non-receptor type 11b isoform X1 [K07293; EC 3.1.3.48]
- 127432581: tyrosine-protein phosphatase non-receptor type 11 isoform X1 [K07293; EC 3.1.3.48]
- 127433684: tyrosine-protein phosphatase non-receptor type 11-like [K07293; EC 3.1.3.48]
- nck1a (127441505): cytoplasmic protein NCK1 [K07365]
- tuba5 (127414597): tubulin alpha 5 [K07374]
- 127415068: tubulin alpha-8 chain-like [K07374]
- 127419149: tubulin alpha-1B chain [K07374]
- 127419546: tubulin alpha-1A chain-like [K07374]
- 127419547: tubulin alpha-1C chain-like [K07374]
- 127419765: tubulin alpha-1A chain [K07374]
- 127419766: tubulin alpha-1C chain [K07374]
- 127420066: tubulin alpha-1B chain [K07374]
- 127423807: tubulin alpha chain-like [K07374]
- 127424253: tubulin alpha chain, testis-specific-like [K07374]
- tuba2 (127428021): LOW QUALITY PROTEIN: tubulin, alpha 2 [K07374]
- 127432590: tubulin alpha chain, testis-specific-like [K07374]
- 127433566: tubulin alpha chain, testis-specific-like [K07374]
- 127437163: tubulin alpha-8 chain-like [K07374]
- tuba8l2 (127443509): tubulin, alpha 8 like 2 [K07374]
- 127444932: tubulin alpha chain-like [K07374]
- 127446685: tubulin alpha-1A chain-like [K07374]
- 127446686: tubulin alpha chain [K07374]
- 127447214: tubulin alpha chain-like [K07374]
- 127447215: tubulin alpha-1A chain-like [K07374]
- 127448463: tubulin alpha chain-like [K07374]
- 127448464: tubulin alpha chain-like [K07374]
- 127448840: tubulin alpha chain-like [K07374]
- 127448841: tubulin alpha-1A chain-like [K07374]
- tubb4bb (127413317): tubulin beta-4b chain [K07375]
- tubb2b (127415468): tubulin beta-2b chain [K07375]
- tubb4ba (127417472): beta-tubulin family protein [K07375]
- 127418340: tubulin beta-4B chain-like [K07375]
- 127424289: tubulin beta-1 chain [K07375]
- 127431971: tubulin beta-5 chain [K07375]
- 127434155: tubulin beta-5 chain-like [K07375]
- 127440074: tubulin beta-4B chain [K07375]
- 127440789: tubulin beta chain-like [K07375]
- 127441953: tubulin beta chain-like [K07375]
- 127444195: tubulin beta-4B chain-like [K07375]
- 127444716: tubulin beta-4B chain-like [K07375]
- 127445948: tubulin beta chain-like isoform X1 [K07375]
- 127448900: tubulin beta chain-like [K07375]
- 127450717: tubulin beta-4B chain-like [K07375]
- 127452748: tubulin beta chain isoform X1 [K07375]
- 127454016: tubulin beta chain-like isoform X1 [K07375]
- 127455732: tubulin beta-3 chain [K07375]
- 127417556: neuroligin-3-like isoform X1 [K07378]
- nlgn2b (127432880): neuroligin-2b isoform X1 [K07378]
- 127444307: neuroligin-4, X-linked-like isoform X1 [K07378]
- 127444913: neuroligin-4, X-linked-like isoform X1 [K07378]
- 127446978: neuroligin-4, X-linked-like [K07378]
- nlgn2a (127455155): neuroligin-2a isoform X1 [K07378]
- 127449768: contactin-associated protein 1-like [K07379]
- 127451123: contactin-associated protein 1-like [K07379]
- 127431520: contactin-associated protein-like 2 isoform X1 [K07380]
- 127434183: contactin-associated protein-like 2 isoform X1 [K07380]
- 127441503: contactin-associated protein-like 2 isoform X1 [K07380]
- 127443138: contactin-associated protein-like 2 [K07380]
- unc5da (127428626): unc-5 netrin receptor Da [K07521]
- 127437294: leucine-rich repeat-containing protein 4C-like [K07523]
- 127448362: leucine-rich repeat-containing protein 4C-like [K07523]
- 127419937: SLIT-ROBO Rho GTPase-activating protein 3-like isoform X1 [K07526]
- 127426136: SLIT-ROBO Rho GTPase-activating protein 2 isoform X1 [K07526]
- 127448618: SLIT-ROBO Rho GTPase-activating protein 3-like isoform X1 [K07526]
- 127434844: ras-related protein Rap-1b-like [K07836]
- rap1b (127436684): ras-related protein Rap-1b [K07836]
- 127409747: ADP-ribosylation factor 6 [K07941]
- 127411242: ADP-ribosylation factor 6 [K07941]
- 127416350: ADP-ribosylation factor 6-like [K07941]
- arf6b (127455217): ADP-ribosylation factor 6b [K07941]
- si:ch73-264p11.1 (127431487): SH2 domain-containing protein 1B [K07989]
- 127434369: SH2 domain-containing protein 1B-like [K07989]
- 127413437: SH2 domain-containing protein 1A-like [K07990]
- sh2d1ab (127418184): SH2 domain-containing protein 1A [K07990]
- 127419868: SH2 domain-containing protein 1A-like [K07990]
- 127438974: SH2 domain-containing protein 1A-like [K07990]
- 127410178: ezrin-like [K08007]
- 127411222: ezrin-like isoform X1 [K08007]
- ezrb (127415818): ezrin b [K08007]
- ezra (127454771): ezrin a [K08007]
- 127413030: Rap guanine nucleotide exchange factor 2 [K08018]
- 127418323: Rap guanine nucleotide exchange factor 2 [K08018]
- rapgef2a (127443821): Rap guanine nucleotide exchange factor 2 [K08018]
- 127444489: Rap guanine nucleotide exchange factor 2 [K08018]
- 127430641: Rap guanine nucleotide exchange factor 6 [K08020]
- 127434818: receptor-type tyrosine-protein phosphatase zeta-like isoform X1 [K08114; EC 3.1.3.48]
- 127435753: receptor-type tyrosine-protein phosphatase zeta-like isoform X1 [K08114; EC 3.1.3.48]
- 127436897: receptor-type tyrosine-protein phosphatase zeta-like isoform X1 [K08114; EC 3.1.3.48]
- 127437732: receptor-type tyrosine-protein phosphatase zeta-like isoform X1 [K08114; EC 3.1.3.48]
- trioa (127421297): triple functional domain protein isoform X1 [K08810; EC 2.7.11.1]
- 127425343: triple functional domain protein-like isoform X1 [K08810; EC 2.7.11.1]
- 127452713: triple functional domain protein-like isoform X1 [K08810; EC 2.7.11.1]
- triob (127453610): triple functional domain protein isoform X1 [K08810; EC 2.7.11.1]
- myh11a (127445988): myosin-11a isoform X1 [K10352]
- myh9a (127445996): myosin-9a [K10352]
- myh10 (127446694): myosin-10 isoform X1 [K10352]
- 127448763: myosin-11-like [K10352]
- 127449073: myosin-10-like isoform X1 [K10352]
- 127449074: myosin-9-like [K10352]
- 127449801: myosin-9-like isoform X1 [K10352]
- 127451263: myosin-9-like isoform X1 [K10352]
- dynll2a (127422356): dynein, light chain, LC8-type 2a [K10418]
- 127431106: dynein light chain 2, cytoplasmic [K10418]
- zgc:153867 (127419179): myosin light polypeptide 6 isoform X1 [K12751]
- 127420144: myosin light polypeptide 6 isoform X1 [K12751]
- 127446155: myosin light polypeptide 6-like isoform X1 [K12751]
- 127448877: myosin light polypeptide 6-like isoform X1 [K12751]
- 127418827: myosin regulatory light polypeptide 9-like [K12755]
- 127419637: myosin regulatory light polypeptide 9-like [K12755]
- myl9b (127445918): myosin regulatory light polypeptide 9b [K12755]
- 127449272: myosin regulatory light polypeptide 9 [K12755]
- 127428599: myosin regulatory light chain 2, smooth muscle minor isoform-like [K12757]
- 127441093: myosin regulatory light chain 2, smooth muscle minor isoform-like [K12757]
- 127443103: myosin regulatory light chain 2, smooth muscle minor isoform [K12757]
- 127454324: myosin regulatory light chain 2, smooth muscle minor isoform-like [K12757]
- 127415715: CD2-associated protein-like isoform X1 [K13738]
- cd2ap (127456759): CD2-associated protein isoform X1 [K13738]
- dok1b (127412384): docking protein 1b [K14752]
- 127441124: docking protein 1-like isoform X1 [K14752]
- 127443983: docking protein 2-like isoform X1 [K14752]
- 127445379: docking protein 2-like isoform X1 [K14752]
- 127409623: leucine-rich repeat and fibronectin type-III domain-containing protein 5-like isoform X1 [K16358]
- 127411189: leucine-rich repeat and fibronectin type-III domain-containing protein 5-like [K16358]
- lrfn5b (127416302): leucine-rich repeat and fibronectin type-III domain-containing protein 5 [K16358]
- lrfn5a (127455300): leucine-rich repeat and fibronectin type-III domain-containing protein 5 [K16358]
- 127432435: cytotoxic and regulatory T-cell molecule [K16361]
- 127433353: cytotoxic and regulatory T-cell molecule-like isoform X1 [K16361]
- iqgap1 (127414464): ras GTPase-activating-like protein IQGAP1 [K16848]
- 127447175: ras GTPase-activating-like protein IQGAP1 isoform X1 [K16848]
- 127412022: actin-related protein 2-A-like [K17260]
- 127413939: actin-related protein 2-B-like [K17260]
- 127443787: actin-related protein 2-A [K17260]
- 127445029: actin-related protein 2-A isoform X1 [K17260]
- zgc:101810 (127453068): actin-related protein 2-A isoform X1 [K17260]
- 127421420: myelin basic protein-like isoform X1 [K17269]
- 127424925: myelin basic protein-like isoform X1 [K17269]
- 127452557: myelin basic protein-like [K17269]
- 127452558: myelin basic protein-like [K17269]
- 127453902: myelin basic protein-like isoform X1 [K17269]
- 127453903: myelin basic protein-like [K17269]
- 127435032: protein kinase C theta type-like [K18052; EC 2.7.11.13]
- 127436859: protein kinase C theta type-like [K18052; EC 2.7.11.13]
- nphs2 (127438074): podocin [K18268]
- 127438899: podocin-like [K18268]
- 127431868: actin-related protein 3B-like [K18584]
- actr3b (127434251): actin-related protein 3B isoform X1 [K18584]
- 127446998: actin-related protein 3 [K18584]
- actr3 (127448103): actin-related protein 3 [K18584]
- prkcba (127443500): protein kinase C, beta a [K19662; EC 2.7.11.13]
- 127445425: protein kinase C beta type-like isoform X1 [K19662; EC 2.7.11.13]
- 127451031: protein kinase C beta type-like isoform X1 [K19662; EC 2.7.11.13]
- 127451229: protein kinase C beta type isoform X1 [K19662; EC 2.7.11.13]
- 127453517: protein kinase C alpha type-like [K19663; EC 2.7.11.13]
- 127453734: protein kinase C gamma type-like isoform X1 [K19663; EC 2.7.11.13]
- 127448896: protein MTSS 1-like [K20128]
- 127451437: protein MTSS 2-like isoform X1 [K20128]
- 127455891: protein MTSS 2-like isoform X1 [K20128]
- 127414768: docking protein 2-like [K20234]
- 127424137: docking protein 2-like [K20234]
- 127427287: caskin-2-like isoform X1 [K21952]
- 127450157: caskin-1-like [K21952]
- 127450315: caskin-2-like [K21952]
- 127451440: caskin-1-like [K21952]
- 127434828: actin nucleation-promoting factor WASL-like isoform X1 [K23612]
- 127409882: band 4.1-like protein 2 isoform X1 [K23961]
- 127416154: protein 4.1-like isoform X1 [K23961]
- 127418727: band 4.1-like protein 1 isoform X1 [K23961]
- 127420519: band 4.1-like protein 1 isoform X1 [K23961]
- 127425928: band 4.1-like protein 1 isoform X1 [K23961]
- 127431907: band 4.1-like protein 3 isoform X1 [K23961]
- 127434616: band 4.1-like protein 3 isoform X1 [K23961]
- 127443010: band 4.1-like protein 3 isoform X1 [K23961]
- mpp7a (127422753): MAGUK p55 subfamily member 7 [K24049]
- mpp3b (127423285): MAGUK p55 subfamily member 3 isoform X1 [K24049]
- 127427250: MAGUK p55 subfamily member 3-like isoform X1 [K24049]
- 127427462: MAGUK p55 subfamily member 7-like isoform X1 [K24049]
- 127441480: MAGUK p55 subfamily member 7-like [K24049]
- 127450815: MAGUK p55 subfamily member 3-like isoform X1 [K24049]
- 127451832: MAGUK p55 subfamily member 3-like [K24049]
- nphs1 (127429843): nephrin [K24496]
- 127412688: SLIT and NTRK-like protein 2 [K25833]
- 127416907: SLIT and NTRK-like protein 3 [K25834]
- 127442220: SLIT and NTRK-like protein 3 [K25834]
- 127456243: SLIT and NTRK-like protein 3 [K25834]
- 127413050: kin of IRRE-like protein 1 isoform X1 [K25874]
- kirrel3b (127417451): kin of IRRE-like protein 3 [K25874]
- 127422334: kin of IRRE-like protein 1 isoform X1 [K25874]
- 127429847: kin of IRRE-like protein 1 [K25874]
- 127433000: kin of IRRE-like protein 3 isoform X1 [K25874]
- kirrel3a (127433555): kin of IRRE-like protein 3 [K25874]
- 127441017: kin of IRRE-like protein 1 [K25874]
- 127450687: kin of IRRE-like protein 1 isoform X1 [K25874]
- 127421550: protein PALS2-like isoform X1 [K28619]
- 127425276: protein PALS2-like isoform X1 [K28619]
- pals2a (127452589): MAGUK p55 subfamily member 6a [K28619]
- 127453825: protein PALS2-like isoform X1 [K28619]
- 127415414: leucine-rich repeat transmembrane neuronal protein 4-like isoform X1 [K28622]
- 127415416: leucine-rich repeat transmembrane neuronal protein 4-like isoform X1 [K28622]
- 127423725: leucine-rich repeat transmembrane neuronal protein 4 isoform X1 [K28622]
- 127423733: leucine-rich repeat transmembrane neuronal protein 4-like [K28622]
- 127432752: leucine-rich repeat transmembrane neuronal protein 4-like [K28622]
- 127432798: leucine-rich repeat transmembrane neuronal protein 4-like [K28622]
- 127433643: leucine-rich repeat transmembrane neuronal protein 4-like isoform X1 [K28622]
- 127434011: leucine-rich repeat transmembrane neuronal protein 4 [K28622]
